Thiamine diphosphate biosynthesis in Methanothrix soehngenii GP6

Class: Cofactor biosynthesis. Proteins placed by automatic annotation (unreviewed entries).

Sub-pathway: 4-methyl-5-(2-phosphoethyl)-thiazole from 5-(2-hydroxyethyl)-4-methylthiazole
Step 1 of 1: hydroxyethylthiazole kinase (EC 2.7.1.50). Genes: thiM (MCON_3370, F4BVK7)
  5-(2-hydroxyethyl)-4-methylthiazole + ATP = 4-methyl-5-(2-phosphooxyethyl)-thiazole + ADP + H(+) [RHEA:24212]

Sub-pathway: thiamine phosphate from 4-amino-2-methyl-5-diphosphomethylpyrimidine and 4-methyl-5-(2-phosphoethyl)-thiazole
Step 1 of 1: thiamine phosphate synthase (EC 2.5.1.3). Genes: thiE (MCON_3369, F4BVK6)
  4-methyl-5-(2-phosphooxyethyl)-thiazole + 4-amino-2-methyl-5-(diphosphooxymethyl)pyrimidine + H(+) = thiamine phosphate + diphosphate [RHEA:22328]
  2-[(2R,5Z)-2-carboxy-4-methylthiazol-5(2H)-ylidene]ethyl phosphate + 4-amino-2-methyl-5-(diphosphooxymethyl)pyrimidine + 2 H(+) = thiamine phosphate + CO2 + diphosphate [RHEA:47844]
  2-(2-carboxy-4-methylthiazol-5-yl)ethyl phosphate + 4-amino-2-methyl-5-(diphosphooxymethyl)pyrimidine + 2 H(+) = thiamine phosphate + CO2 + diphosphate [RHEA:47848]

Sub-pathway: thiamine diphosphate from thiamine phosphate
Step 1 of 1: thiamine-phosphate kinase (EC 2.7.4.16). Genes: thiL (MCON_3190, F4BUA3)
  thiamine phosphate + ATP = thiamine diphosphate + ADP [RHEA:15913]

Not placed at a step:
Member: tRNA uracil 4-sulfurtransferase (EC 2.8.1.4). Genes: thiI (MCON_0451, F4BWI5)
  [ThiI sulfur-carrier protein]-S-sulfanyl-L-cysteine + a uridine in tRNA + 2 reduced [2Fe-2S]-[ferredoxin] + ATP + H(+) = [ThiI sulfur-carrier protein]-L-cysteine + a 4-thiouridine in tRNA + 2 oxidized [2Fe-2S]-[ferredoxin] + AMP + diphosphate [RHEA:24176]
  [ThiS sulfur-carrier protein]-C-terminal Gly-Gly-AMP + S-sulfanyl-L-cysteinyl-[cysteine desulfurase] + AH2 = [ThiS sulfur-carrier protein]-C-terminal-Gly-aminoethanethioate + L-cysteinyl-[cysteine desulfurase] + A + AMP + 2 H(+) [RHEA:43340]
Member: phosphomethylpyrimidine synthase (EC 4.1.99.17). Genes: thiC (MCON_1170, F4C003)
  5-amino-1-(5-phospho-beta-D-ribosyl)imidazole + S-adenosyl-L-methionine = 4-amino-2-methyl-5-(phosphooxymethyl)pyrimidine + CO + 5'-deoxyadenosine + formate + L-methionine + 3 H(+) [RHEA:24840]
Member: sulfide-dependent adenosine diphosphate thiazole synthase (EC 2.4.2.59). Genes: thi4 (MCON_3229, F4BUD4)
  hydrogen sulfide + glycine + NAD(+) = ADP-5-ethyl-4-methylthiazole-2-carboxylate + nicotinamide + 3 H2O + H(+) [RHEA:55704]
